Vesicle trafficking > ER export trafficking > vesicle tethering > TRAPP-I tethering complex > component TRAPPC1/BET5
Cenchrus purpureus, MapMan bin assignment (PLAZA 5.0)

Identifier: 22.1.3.1.1
Parent bin: Vesicle trafficking > ER export trafficking > vesicle tethering > TRAPP-I tethering complex

Genes assigned to this bin (4):
- GWHGAORA034288
- GWHGAORA040706
- GWHGAORA034246
- GWHGAORA040700
